A KEGG organism pathway
Organism: Pseudomonas triclosanedens (Prokaryotes > Bacteria > other Gammaproteobacteria > Pseudomonas)
Genes are placed on KEGG's reference pathway by orthology. The organism may not use every step.
Only part of this genome's gene assignments is listed here.

## Reaction sequence 1
Step 1: D-Glucose 1-phosphate => dTDP-glucose. dTTP + D-Glucose 1-phosphate <=> Diphosphate + dTDP-glucose (R02328, EC 2.7.7.24). Catalysed by glucose-1-phosphate thymidylyltransferase: rfbA (OU419_26805), rfbA (OU419_27330).
Step 2: dTDP-glucose => dTDP-4-oxo-6-deoxy-D-glucose. dTDP-glucose <=> dTDP-4-oxo-6-deoxy-D-glucose + H2O (R06513, EC 4.2.1.46). Catalysed by dTDP-glucose 4,6-dehydratase: rfbB (OU419_26795).
Step 3: dTDP-4-oxo-6-deoxy-D-glucose <=> dTDP-4-dehydro-beta-L-rhamnose (R06514, EC 5.1.3.13). Catalysed by dTDP-4-dehydrorhamnose 3,5-epimerase: rfbC (OU419_26810).
Step 4: dTDP-4-dehydro-beta-L-rhamnose => dTDP-L-rhamnose. dTDP-L-rhamnose + NADP+ <=> dTDP-4-dehydro-beta-L-rhamnose + NADPH + H+ (R02777, EC 1.1.1.133). Catalysed by dTDP-4-dehydrorhamnose reductase: OU419_03620, rfbD (OU419_26800).

## Further reactions
- D-Glucose 1-phosphate <=> D-Glucose 6-phosphate (R08639, EC 5.4.2.2). Catalysed by phosphomannomutase / phosphoglucomutase: OU419_27750.
- 1D-myo-Inositol 3-phosphate => myo-Inositol. 1D-myo-Inositol 3-phosphate + H2O <=> myo-Inositol + Orthophosphate (R01187, EC 3.1.3.25). Catalysed by myo-inositol-1(or 4)-monophosphatase: suhB (OU419_22130).
- D-Glucose => D-Glucose 6-phosphate. ATP + D-Glucose <=> ADP + D-Glucose 6-phosphate (R00299, EC 2.7.1.2). Catalysed by glucokinase: OU419_20300.

The pathway described above: Streptomycin biosynthesis - Pseudomonas triclosanedens
KEGG pathway ptrl00521
Class: Metabolism > Biosynthesis of other secondary metabolites

## Modules complete in this genome
- dTDP-L-Rha biosynthesis, Glc-1P => dTDP-L-Rha (M00793)
